Organism: Setaria viridis
Source: MapMan bin assignment (PLAZA 5.0)

Component (1):
LOC117856954

Component (1):
LOC117861658

MapMan bin: DNA damage response > mismatch repair (MMR) > MLH1-PMS1 heterodimer
Identifier: 14.7.2
Parent bin: DNA damage response > mismatch repair (MMR)
Child terms with annotated genes: DNA damage response > mismatch repair (MMR) > MLH1-PMS1 heterodimer > component MLH1 (1); DNA damage response > mismatch repair (MMR) > MLH1-PMS1 heterodimer > component PMS1 (1)
